Organism: Zea mays
Source: MapMan bin assignment (PLAZA 5.0)

Genes assigned to this bin (1):
- LOC103630545 (transcription elongation factor SPT6 homolog)

MapMan bin: RNA biosynthesis > RNA polymerase II-dependent transcription > transcription elongation > SPT6-IWS1 transcription elongation complex > component SPT6
Identifier: 15.3.5.4.1
Parent bin: RNA biosynthesis > RNA polymerase II-dependent transcription > transcription elongation > SPT6-IWS1 transcription elongation complex
